L-tryptophan biosynthesis in Paroceanicella profunda

Class: Amino-acid biosynthesis. Proteins placed by automatic annotation (unreviewed entries).

Sub-pathway: L-tryptophan from chorismate
Step 1 of 5: anthranilate synthase (EC 4.1.3.27). Genes: trpE (FDP22_13765, A0A5B8G0T5)
  chorismate + L-glutamine = anthranilate + pyruvate + L-glutamate + H(+) [RHEA:21732]
Step 2 of 5: anthranilate phosphoribosyltransferase (EC 2.4.2.18). Genes: trpD (FDP22_13750, A0A5B8FVC8)
  N-(5-phospho-beta-D-ribosyl)anthranilate + diphosphate = 5-phospho-alpha-D-ribose 1-diphosphate + anthranilate [RHEA:11768]
Step 3 of 5: phosphoribosylanthranilate isomerase (EC 5.3.1.24). Genes: trpF (FDP22_07125, A0A5B8FGZ0)
  N-(5-phospho-beta-D-ribosyl)anthranilate = 1-(2-carboxyphenylamino)-1-deoxy-D-ribulose 5-phosphate [RHEA:21540]
Step 4 of 5: indole-3-glycerol-phosphate synthase (EC 4.1.1.48). Genes: trpC (FDP22_13745, A0A5B8FWA4)
  1-(2-carboxyphenylamino)-1-deoxy-D-ribulose 5-phosphate + H(+) = (1S,2R)-1-C-(indol-3-yl)glycerol 3-phosphate + CO2 + H2O [RHEA:23476]
Step 5 of 5: tryptophan synthase (EC 4.2.1.20). Genes: trpB (FDP22_07110, A0A5B8FVY2), trpA (FDP22_07100, A0A5B8FYF3)
  (1S,2R)-1-C-(indol-3-yl)glycerol 3-phosphate + L-serine = D-glyceraldehyde 3-phosphate + L-tryptophan + H2O [RHEA:10532]
